Ubiquinone biosynthesis in Alkalibacter rhizosphaerae ES005

Genome GCF_017352215.1 (Clostridia); 2 of 9 orthologous groups present.

- AarF, Probable protein kinase of UbiI (COG0661): J0B03_RS08585 (WP_207299207.1, 532 aa)
- UbiG, 2-polyprenyl-6-hydroxyphenol methylase (COG2227; EC 2.1.1.222): J0B03_RS04590 (WP_207300682.1, 244 aa), J0B03_RS08375 (WP_207299166.1, 195 aa), J0B03_RS08420 (WP_207299175.1, 177 aa)
  a 3-(all-trans-polyprenyl)benzene-1,2-diol + S-adenosyl-L-methionine = a 2-methoxy-6-(all-trans-polyprenyl)phenol + S-adenosyl-L-homocysteine + H(+)
Not found in this genome: UbiC (COG3161), UbiA (COG0382), UbiD (COG0043), UbiX (COG0163), UbiH (COG0654), COQ7 (COG2941), COQ4 (COG5031)
